Organism: Oryza sativa ssp. indica
Source: MapMan bin assignment (PLAZA 5.0)

Genes assigned to this bin (1):
- OsR498G0100216000.01

MapMan bin: Cell cycle organisation > mitosis and meiosis > meiotic recombination > DNA strand exchange > DMC1-recruitment protein (BRCA2)
Identifier: 13.3.5.4.2
Parent bin: Cell cycle organisation > mitosis and meiosis > meiotic recombination > DNA strand exchange
